Organism: Leifsonia tongyongensis. Proteins placed by automatic annotation (unreviewed entries).

Sub-pathway: 1-deoxy-D-xylulose 5-phosphate from D-glyceraldehyde 3-phosphate and pyruvate
Step 1 of 1: 1-deoxy-D-xylulose-5-phosphate synthase (EC 2.2.1.7). Genes: dxs (G3T36_10795, A0A6L9XY46)
  D-glyceraldehyde 3-phosphate + pyruvate + H(+) = 1-deoxy-D-xylulose 5-phosphate + CO2 [RHEA:12605]

Pathway: 1-deoxy-D-xylulose 5-phosphate biosynthesis (metabolic intermediate biosynthesis) in Leifsonia tongyongensis.
